S-adenosylmethioninamine biosynthesis in Manihot esculenta

Class: Amine and polyamine biosynthesis. Proteins placed by automatic annotation (unreviewed entries).

Sub-pathway: S-adenosylmethioninamine from S-adenosyl-L-methionine
Step 1 of 1: adenosylmethionine decarboxylase (EC 4.1.1.50). Genes: MANES_15G020400v8 (A0A2C9UE15), MANES_14G114100v8 (A0A2C9ULV4), MANES_14G094000v8 (A0A2C9UM29), MANES_06G077000v8 (A0A2C9VQ65), MANES_03G187700v8 (A0A2C9WAE9), MANES_02G063500v8 (A0A2C9WE05), MANES_01G106600v8 (A0A2C9WJR3)
  S-adenosyl-L-methionine + H(+) = S-adenosyl 3-(methylsulfanyl)propylamine + CO2 [RHEA:15981]
